Organism: Elaeis guineensis
Source: MapMan bin assignment (PLAZA 5.0)

Genes assigned to this bin (4):
p5.00_sc00003_p0080, p5.00_sc00069_p0127, p5.00_sc00083_p0106, p5.00_sc00099_p0093

MapMan bin: Vesicle trafficking > Golgi-ER retrograde trafficking > Coat protein I (COPI) coatomer machinery > coat protein complex > cargo adaptor F-subcomplex > subunit zeta
Identifier: 22.2.1.1.4.4
Parent bin: Vesicle trafficking > Golgi-ER retrograde trafficking > Coat protein I (COPI) coatomer machinery > coat protein complex > cargo adaptor F-subcomplex
